Yipf4
Organism: Rattus norvegicus (translated from human by orthology)
Evidence: text mining, prediction, high-throughput screens or automatic expansion of pathway diagrams; not curated as such by hand
Identifier: Q5M7T4
Protein name: Protein YIPF4

Text-mined or predicted regulation:
- Transcription factors without a cited paper, each regulates transcription of Yipf4: A0A8I5ZMQ8, Ets1, Fos, Hnf4a [PAZAR, DoRothEA confidence D]; A6K7B1 [ENCODE-proximal]; Foxa1 [ENCODE-proximal, PAZAR, DoRothEA confidence D]; Foxp1 [HOCOMOCO, PAZAR, DoRothEA confidence C]